N-acetylmuramate degradation in Thermoactinomyces mirandus

Class: Amino-sugar metabolism. Proteins placed by automatic annotation (unreviewed entries).

Member: N-acetylmuramic acid 6-phosphate etherase (EC 4.2.1.126). Genes: murQ (H2C83_08330, A0A7W1XS67)
  N-acetyl-D-muramate 6-phosphate + H2O = N-acetyl-D-glucosamine 6-phosphate + (R)-lactate [RHEA:26410]
